# testosterone biosynthetic pathway

Organism: Canis lupus familiaris
Source: Rat Genome Database Pathway Ontology annotations
Evidence codes: ISO sequence orthology

Those metabolic reactions involved in the synthesis of testosterone, a C19-steroid hormone secreted primarily in the testes and ovaries and to a lesser extend by the adrenal glands.

Genes annotated directly (12):
- CYP11A1 (cytochrome P450 family 11 subfamily A member 1): ISO PMID:18821018
- CYP17A1 (cytochrome P450 family 17 subfamily A member 1): ISO PMID:18821018
- FDX1 (ferredoxin 1): ISO PMID:18821018
- FDXR (ferredoxin reductase): ISO PMID:18821018
- HSD17B2 (hydroxysteroid 17-beta dehydrogenase 2): ISO PMID:15583024
- HSD17B3 (hydroxysteroid 17-beta dehydrogenase 3): ISO PMID:18821018
- HSD3B2 (hydroxy-delta-5-steroid dehydrogenase, 3 beta- and steroid delta-isomerase 2): ISO PMID:15583024
- POR (cytochrome p450 oxidoreductase): ISO PMID:18821018
- SRD5A1 (steroid 5 alpha-reductase 1): ISO PMID:18821018
- SRD5A2 (steroid 5 alpha-reductase 2): ISO PMID:18821018
- STAR (steroidogenic acute regulatory protein): ISO PMID:18821018
- STS (steroid sulfatase): ISO PMID:21693170

Identifier: PW:0000778
Parent terms: is a C19-steroid hormone biosynthetic pathway
